MapMan bin: Solute transport > channels > VIC superfamily > voltage-gated calcium cation channel (TPC)
Species: Eragrostis curvula
Database: MapMan bin assignment (PLAZA 5.0)
Identifier: 24.3.2.1
Parent bin: Solute transport > channels > VIC superfamily

Genes assigned to this bin (1):
- EJB05_17423
